Transport reactions in Physeter macrocephalus (part 6 of 19)
Subsystem of 9755 (GEMsforTrophicLevels), a genome-scale metabolic model of Physeter macrocephalus. It holds 4143 reactions and 602 genes.

- citrulline [cytosol] + methionine [extracellular] + Na+ [extracellular] → citrulline [extracellular] + methionine [cytosol] + Na+ [cytosol]. HMR_5851, encoded by SLC7A6. PMID 14770309, 14770310.
- citrulline [extracellular] + tryptophan [cytosol] → citrulline [cytosol] + tryptophan [extracellular]. HMR_5976, encoded by SLC3A1 and SLC7A9 and SLC7A6. PMID 14770309, 14770310.
- citrulline [cytosol] + Na+ [extracellular] + tryptophan [extracellular] → citrulline [extracellular] + Na+ [cytosol] + tryptophan [cytosol]. HMR_5856, encoded by SLC7A6. PMID 14770309, 14770310.
- citrulline [extracellular] + phenylalanine [cytosol] → citrulline [cytosol] + phenylalanine [extracellular]. HMR_5977, encoded by SLC3A1 and SLC7A9 and SLC7A6. PMID 14770309, 14770310.
- citrulline [cytosol] + Na+ [extracellular] + phenylalanine [extracellular] → citrulline [extracellular] + Na+ [cytosol] + phenylalanine [cytosol]. HMR_5861, encoded by SLC7A6. PMID 14770309, 14770310.
- citrulline [extracellular] + tyrosine [cytosol] → citrulline [cytosol] + tyrosine [extracellular]. HMR_5978, encoded by SLC3A1 and SLC7A9 and SLC7A6. PMID 14770309, 14770310.
- citrulline [cytosol] + Na+ [extracellular] + tyrosine [extracellular] → citrulline [extracellular] + Na+ [cytosol] + tyrosine [cytosol]. HMR_5866, encoded by SLC7A6. PMID 14770309, 14770310.
- citrulline [extracellular] + cysteine [cytosol] → citrulline [cytosol] + cysteine [extracellular]. HMR_5979, encoded by SLC3A1 and SLC7A9 and SLC7A6. PMID 14770309, 14770310.
- citrulline [cytosol] + cysteine [extracellular] + Na+ [extracellular] → citrulline [extracellular] + cysteine [cytosol] + Na+ [cytosol]. HMR_5871, encoded by SLC7A6. PMID 14770309, 14770310.
- citrulline [extracellular] + leucine [cytosol] → citrulline [cytosol] + leucine [extracellular]. HMR_5980, encoded by SLC3A1 and SLC7A9 and SLC7A6. PMID 14770309, 14770310.
- citrulline [cytosol] + leucine [extracellular] + Na+ [extracellular] → citrulline [extracellular] + leucine [cytosol] + Na+ [cytosol]. HMR_5876, encoded by SLC7A6. PMID 14770309, 14770310.
- citrulline [extracellular] + proline [cytosol] → citrulline [cytosol] + proline [extracellular]. HMR_5981, encoded by SLC3A1 and SLC7A9 and SLC7A6. PMID 14770309, 14770310.
- citrulline [cytosol] + Na+ [extracellular] + proline [extracellular] → citrulline [extracellular] + Na+ [cytosol] + proline [cytosol]. HMR_5881, encoded by SLC7A6. PMID 14770309, 14770310.
- citrulline [extracellular] + valine [cytosol] → citrulline [cytosol] + valine [extracellular]. HMR_5983, encoded by SLC3A1 and SLC7A9 and SLC7A6. PMID 14770309, 14770310.
- citrulline [cytosol] + Na+ [extracellular] + valine [extracellular] → citrulline [extracellular] + Na+ [cytosol] + valine [cytosol]. HMR_5891, encoded by SLC7A6. PMID 14770309, 14770310.
- citrulline [extracellular] + threonine [cytosol] → citrulline [cytosol] + threonine [extracellular]. HMR_5984, encoded by SLC3A1 and SLC7A9 and SLC7A6. PMID 14770309, 14770310.
- citrulline [cytosol] + Na+ [extracellular] + threonine [extracellular] → citrulline [extracellular] + Na+ [cytosol] + threonine [cytosol]. HMR_5896, encoded by SLC7A6. PMID 14770309, 14770310.
- citrulline [extracellular] + homoserine [cytosol] → citrulline [cytosol] + homoserine [extracellular]. HMR_5985, encoded by SLC3A1 and SLC7A9 and SLC7A6. PMID 14770309, 14770310.
- citrulline [cytosol] + homoserine [extracellular] + Na+ [extracellular] → citrulline [extracellular] + homoserine [cytosol] + Na+ [cytosol]. HMR_5901, encoded by SLC7A6. PMID 14770309, 14770310.
- citrulline [extracellular] + isoleucine [cytosol] → citrulline [cytosol] + isoleucine [extracellular]. HMR_5986, encoded by SLC3A1 and SLC7A9 and SLC7A6. PMID 14770309, 14770310.
- citrulline [cytosol] + isoleucine [extracellular] + Na+ [extracellular] → citrulline [extracellular] + isoleucine [cytosol] + Na+ [cytosol]. HMR_5906, encoded by SLC7A6. PMID 14770309, 14770310.
- citrulline [cytosol] + ornithine [extracellular] ⇌ citrulline [extracellular] + ornithine [cytosol]. Amino Acid-Polyamine-Organocation (Apc) Tcdb:2.A.3.8.15, encoded by SLC7A9. PMID 14770309, 14770310.
- lysine [cytosol] + ornithine [extracellular] ⇌ lysine [extracellular] + ornithine [cytosol]. HMR_5579, encoded by SLC7A6 or SLC7A5. PMID 14770309, 14770310.
- lysine [extracellular] → lysine [cytosol]. HMR_5071, encoded by SLC7A2 or SLC7A3 or SLC38A4 or SLC7A1. PMID 17466261, 7718542, 10049700, 10072483, 10391915, 10574970, 11004451, 11311135, 11389679, 11557028, 11564694, 11742812, 11827462, 12117417, 12824232, 14574404, 14770310, 7690540, 9751058, 9759917, 12883891, 16288981, 1904693, 4424190, 6432599, 9868191, 15465786, 16082501.
- histidine [cytosol] + lysine [extracellular] ⇌ histidine [extracellular] + lysine [cytosol]. HMR_5580, encoded by SLC7A6 or SLC7A5. PMID 14770309, 14770310.
- histidine [cytosol] ⇌ histidine [extracellular]. HMR_5070, encoded by (SLC3A2 and SLC7A8) or SLC7A2 or SLC7A3 or SLC43A1 or SLC7A1 or LOC102973667 or LOC114485343 or SLC7A5 or SLC7A7. PMID 14770310, 11004451, 15465786, 16082501, 17466261, 7718542, 10049700, 10072483, 10391915, 10574970, 11311135, 11389679, 11557028, 11564694, 11742812, 11827462, 12117417, 12824232, 14574404, 7690540, 9751058, 9759917, 12883891, 16288981, 1904693, 4424190, 6432599, 9868191.
- histidine [extracellular] + Na+ [extracellular] → histidine [cytosol] + Na+ [cytosol]. HMR_5333, encoded by SLC38A4 or SLC38A2 or SLC6A14. PMID 10823827, 12845534.
- histidine [cytosol] + ornithine [extracellular] ⇌ histidine [extracellular] + ornithine [cytosol]. HMR_5585, encoded by SLC7A6 or SLC7A5. PMID 14770309, 14770310.
- H+ [cytosol] + histidine [extracellular] + 2 Na+ [extracellular] → H+ [extracellular] + histidine [cytosol] + 2 Na+ [cytosol]. HMR_5335, encoded by SLC38A3.
- glycine [extracellular] + histidine [cytosol] + Na+ [extracellular] → glycine [cytosol] + histidine [extracellular] + Na+ [cytosol]. HMR_5830, encoded by SLC7A6. PMID 14770309, 14770310.
- glycine [cytosol] + serine [extracellular] ⇌ glycine [extracellular] + serine [cytosol]. HMR_5460, encoded by SLC3A2 or SLC7A10 or SLC7A5. PMID 14770309, 14770310.
- glycine [extracellular] + Na+ [extracellular] → glycine [cytosol] + Na+ [cytosol]. HMR_5320, encoded by LOC102981180 or SLC38A4 or SLC38A2 or SLC38A1 or SLC6A14. PMID 12845534, 10823827, 11452978, 15632147.
- glycine [cytosol] + methionine [extracellular] ⇌ glycine [extracellular] + methionine [cytosol]. HMR_5461, encoded by SLC7A5. PMID 14770309, 14770310.
- glycine [cytosol] + tryptophan [extracellular] ⇌ glycine [extracellular] + tryptophan [cytosol]. HMR_5462, encoded by SLC7A5. PMID 14770309, 14770310.
- glycine [cytosol] + phenylalanine [extracellular] ⇌ glycine [extracellular] + phenylalanine [cytosol]. HMR_5463, encoded by SLC7A5. PMID 14770309, 14770310.
- glycine [cytosol] + tyrosine [extracellular] ⇌ glycine [extracellular] + tyrosine [cytosol]. HMR_5464, encoded by SLC7A5. PMID 14770309, 14770310.
- glycine [cytosol] + proline [extracellular] ⇌ glycine [extracellular] + proline [cytosol]. HMR_5467, encoded by SLC7A5. PMID 14770309, 14770310.
- glycine [cytosol] + valine [extracellular] ⇌ glycine [extracellular] + valine [cytosol]. HMR_5469, encoded by SLC7A5. PMID 14770309, 14770310.
- glycine [cytosol] + threonine [extracellular] ⇌ glycine [extracellular] + threonine [cytosol]. HMR_5470, encoded by SLC3A2 or SLC7A10 or SLC7A5. PMID 14770309, 14770310.
- glycine [cytosol] + homoserine [extracellular] ⇌ glycine [extracellular] + homoserine [cytosol]. HMR_5471, encoded by SLC7A5. PMID 14770309, 14770310.
- glycine [cytosol] + isoleucine [extracellular] ⇌ glycine [extracellular] + isoleucine [cytosol]. HMR_5472, encoded by SLC7A5. PMID 14770309, 14770310.
- glutamine [cytosol] + glycine [extracellular] + Na+ [extracellular] → glutamine [extracellular] + glycine [cytosol] + Na+ [cytosol]. HMR_5588, encoded by SLC7A6 or SLC7A5. PMID 14770309, 14770310.
- glutamine [cytosol] + leucine [extracellular] ⇌ glutamine [extracellular] + leucine [cytosol]. HMR_5493, encoded by SLC7A5. PMID 14770309, 14770310.
- glutamine [cytosol] + proline [extracellular] ⇌ glutamine [extracellular] + proline [cytosol]. HMR_5494, encoded by SLC7A5. PMID 14770309, 14770310.
- glutamine [cytosol] + valine [extracellular] ⇌ glutamine [extracellular] + valine [cytosol]. HMR_5496, encoded by SLC7A5. PMID 14770309, 14770310.
- glutamine [cytosol] + threonine [extracellular] ⇌ glutamine [extracellular] + threonine [cytosol]. HMR_5497, encoded by SLC3A2 or SLC7A10 or SLC7A5. PMID 14770309, 14770310.
- glutamine [cytosol] + homoserine [extracellular] ⇌ glutamine [extracellular] + homoserine [cytosol]. HMR_5498, encoded by SLC7A5. PMID 14770309, 14770310.
- glutamine [cytosol] + isoleucine [extracellular] ⇌ glutamine [extracellular] + isoleucine [cytosol]. HMR_5499, encoded by SLC7A5. PMID 14770309, 14770310.
- glutamine [extracellular] + glycine [cytosol] + Na+ [extracellular] → glutamine [cytosol] + glycine [extracellular] + Na+ [cytosol]. HMR_5617, encoded by SLC7A6 or SLC7A5. PMID 14770309, 14770310.
- glutamine [cytosol] + Na+ [extracellular] + serine [extracellular] → glutamine [extracellular] + Na+ [cytosol] + serine [cytosol]. HMR_5634, encoded by SLC7A6 or LOC102990142. PMID 14770309, 14770310.
- glutamine [extracellular] + Na+ [extracellular] + serine [cytosol] → glutamine [cytosol] + Na+ [cytosol] + serine [extracellular]. HMR_5619, encoded by SLC7A6 or LOC102990142. PMID 14770309, 14770310.
- glutamine [cytosol] + methionine [extracellular] + Na+ [extracellular] → glutamine [extracellular] + methionine [cytosol] + Na+ [cytosol]. HMR_5649, encoded by SLC7A6 or SLC7A5. PMID 14770309, 14770310.
- glutamine [extracellular] + methionine [cytosol] + Na+ [extracellular] → glutamine [cytosol] + methionine [extracellular] + Na+ [cytosol]. HMR_5620, encoded by SLC7A6 or SLC7A5. PMID 14770309, 14770310.
- glutamine [cytosol] + Na+ [extracellular] + tryptophan [extracellular] → glutamine [extracellular] + Na+ [cytosol] + tryptophan [cytosol]. HMR_5664, encoded by SLC7A6 or SLC7A5. PMID 14770309, 14770310.
- glutamine [extracellular] + Na+ [extracellular] + tryptophan [cytosol] → glutamine [cytosol] + Na+ [cytosol] + tryptophan [extracellular]. HMR_5621, encoded by SLC7A6 or SLC7A5. PMID 14770309, 14770310.
- glutamine [cytosol] + Na+ [extracellular] + phenylalanine [extracellular] → glutamine [extracellular] + Na+ [cytosol] + phenylalanine [cytosol]. HMR_5679, encoded by SLC7A6. PMID 14770309, 14770310.
- glutamine [extracellular] + Na+ [extracellular] + phenylalanine [cytosol] → glutamine [cytosol] + Na+ [cytosol] + phenylalanine [extracellular]. HMR_5622, encoded by SLC7A6 or SLC7A5. PMID 14770309, 14770310.
- glutamine [cytosol] + Na+ [extracellular] + tyrosine [extracellular] → glutamine [extracellular] + Na+ [cytosol] + tyrosine [cytosol]. HMR_5694, encoded by SLC7A6. PMID 14770309, 14770310.
- glutamine [extracellular] + Na+ [extracellular] + tyrosine [cytosol] → glutamine [cytosol] + Na+ [cytosol] + tyrosine [extracellular]. HMR_5623, encoded by SLC7A6 or SLC7A5. PMID 14770309, 14770310.
- cysteine [extracellular] + glutamine [cytosol] + Na+ [extracellular] → cysteine [cytosol] + glutamine [extracellular] + Na+ [cytosol]. HMR_5709, encoded by SLC1A4 or ENSPCTG00005013406 or SLC7A6 or LOC102990142. PMID 14770309, 14770310.
- cysteine [cytosol] + valine [extracellular] ⇌ cysteine [extracellular] + valine [cytosol]. HMR_5553, encoded by SLC7A5. PMID 14770309, 14770310.
- cysteine [cytosol] + threonine [extracellular] ⇌ cysteine [extracellular] + threonine [cytosol]. HMR_5554, encoded by SLC7A5. PMID 14770309, 14770310.
- cysteine [cytosol] + homoserine [extracellular] ⇌ cysteine [extracellular] + homoserine [cytosol]. HMR_5555, encoded by SLC7A5. PMID 14770309, 14770310.
- cysteine [cytosol] + isoleucine [extracellular] ⇌ cysteine [extracellular] + isoleucine [cytosol]. HMR_5556, encoded by SLC7A5. PMID 14770309, 14770310.
- cysteine [extracellular] + glycine [cytosol] + Na+ [extracellular] → cysteine [cytosol] + glycine [extracellular] + Na+ [cytosol]. HMR_5707, encoded by SLC7A6. PMID 14770309, 14770310.
- cysteine [cytosol] + glycine [extracellular] + Na+ [extracellular] → cysteine [extracellular] + glycine [cytosol] + Na+ [cytosol]. HMR_5594, encoded by SLC7A6 or SLC7A5. PMID 14770309, 14770310.
- cysteine [extracellular] + Na+ [extracellular] + serine [cytosol] → cysteine [cytosol] + Na+ [cytosol] + serine [extracellular]. HMR_5710, encoded by SLC1A4 or ENSPCTG00005013406 or SLC7A6 or LOC102990142. PMID 14770309, 14770310.
- cysteine [cytosol] + glutamine [extracellular] + Na+ [extracellular] → cysteine [extracellular] + glutamine [cytosol] + Na+ [cytosol]. HMR_5624, encoded by SLC7A6 or LOC102990142. PMID 14770309, 14770310.
- cysteine [extracellular] + methionine [cytosol] + Na+ [extracellular] → cysteine [cytosol] + methionine [extracellular] + Na+ [cytosol]. HMR_5711, encoded by SLC7A6. PMID 14770309, 14770310.
- cysteine [cytosol] + Na+ [extracellular] + serine [extracellular] → cysteine [extracellular] + Na+ [cytosol] + serine [cytosol]. HMR_5639, encoded by SLC1A4 or ENSPCTG00005013406 or SLC7A6 or LOC102990142. PMID 14770309, 14770310.
- cysteine [extracellular] + Na+ [extracellular] + tryptophan [cytosol] → cysteine [cytosol] + Na+ [cytosol] + tryptophan [extracellular]. HMR_5712, encoded by SLC7A6. PMID 14770309, 14770310.
- cysteine [cytosol] + methionine [extracellular] + Na+ [extracellular] → cysteine [extracellular] + methionine [cytosol] + Na+ [cytosol]. HMR_5654, encoded by SLC7A6 or SLC7A5. PMID 14770309, 14770310.
- cysteine [extracellular] + Na+ [extracellular] + phenylalanine [cytosol] → cysteine [cytosol] + Na+ [cytosol] + phenylalanine [extracellular]. HMR_5713, encoded by SLC7A6. PMID 14770309, 14770310.
- cysteine [cytosol] + Na+ [extracellular] + tryptophan [extracellular] → cysteine [extracellular] + Na+ [cytosol] + tryptophan [cytosol]. HMR_5669, encoded by SLC7A6 or SLC7A5. PMID 14770309, 14770310.
- cysteine [extracellular] + Na+ [extracellular] + tyrosine [cytosol] → cysteine [cytosol] + Na+ [cytosol] + tyrosine [extracellular]. HMR_5714, encoded by SLC7A6. PMID 14770309, 14770310.
- cysteine [cytosol] + Na+ [extracellular] + phenylalanine [extracellular] → cysteine [extracellular] + Na+ [cytosol] + phenylalanine [cytosol]. HMR_5684, encoded by SLC7A6. PMID 14770309, 14770310.
- cysteine [extracellular] + leucine [cytosol] + Na+ [extracellular] → cysteine [cytosol] + leucine [extracellular] + Na+ [cytosol]. HMR_5715, encoded by SLC7A6. PMID 14770309, 14770310.
- cysteine [cytosol] + Na+ [extracellular] + tyrosine [extracellular] → cysteine [extracellular] + Na+ [cytosol] + tyrosine [cytosol]. HMR_5699, encoded by SLC7A6. PMID 14770309, 14770310.
- cysteine [extracellular] + Na+ [extracellular] + proline [cytosol] → cysteine [cytosol] + Na+ [cytosol] + proline [extracellular]. HMR_5716, encoded by SLC7A6. PMID 14770309, 14770310.
- cysteine [cytosol] + leucine [extracellular] + Na+ [extracellular] → cysteine [extracellular] + leucine [cytosol] + Na+ [cytosol]. HMR_5730, encoded by SLC7A6. PMID 14770309, 14770310.
- cysteine [extracellular] + Na+ [extracellular] + valine [cytosol] → cysteine [cytosol] + Na+ [cytosol] + valine [extracellular]. HMR_5718, encoded by SLC7A6. PMID 14770309, 14770310.
- cysteine [cytosol] + Na+ [extracellular] + proline [extracellular] → cysteine [extracellular] + Na+ [cytosol] + proline [cytosol]. HMR_5745, encoded by SLC7A6. PMID 14770309, 14770310.
- cysteine [extracellular] + Na+ [extracellular] + threonine [cytosol] → cysteine [cytosol] + Na+ [cytosol] + threonine [extracellular]. HMR_5719, encoded by SLC1A4 or ENSPCTG00005013406 or SLC7A11 or SLC7A6 or LOC102990142. PMID 14770309, 14770310.
- cysteine [cytosol] + Na+ [extracellular] + valine [extracellular] → cysteine [extracellular] + Na+ [cytosol] + valine [cytosol]. HMR_5775, encoded by SLC7A6. PMID 14770309, 14770310.
- cysteine [extracellular] + homoserine [cytosol] + Na+ [extracellular] → cysteine [cytosol] + homoserine [extracellular] + Na+ [cytosol]. HMR_5720, encoded by SLC7A6. PMID 14770309, 14770310.
- cysteine [cytosol] + Na+ [extracellular] + threonine [extracellular] → cysteine [extracellular] + Na+ [cytosol] + threonine [cytosol]. HMR_5790, encoded by SLC1A4 or ENSPCTG00005013406 or SLC7A6 or LOC102990142. PMID 14770309, 14770310.
- cysteine [extracellular] + isoleucine [cytosol] + Na+ [extracellular] → cysteine [cytosol] + isoleucine [extracellular] + Na+ [cytosol]. HMR_5721, encoded by SLC7A6. PMID 14770309, 14770310.
- cysteine [cytosol] + homoserine [extracellular] + Na+ [extracellular] → cysteine [extracellular] + homoserine [cytosol] + Na+ [cytosol]. HMR_5805, encoded by SLC7A6. PMID 14770309, 14770310.
- cysteine [extracellular] + lysine [cytosol] + Na+ [extracellular] → cysteine [cytosol] + lysine [extracellular] + Na+ [cytosol]. HMR_5867, encoded by SLC7A6. PMID 14770309, 14770310.
- cysteine [cytosol] + isoleucine [extracellular] + Na+ [extracellular] → cysteine [extracellular] + isoleucine [cytosol] + Na+ [cytosol]. HMR_5820, encoded by SLC7A6. PMID 14770309, 14770310.
- cysteine [extracellular] + Na+ [extracellular] + ornithine [cytosol] → cysteine [cytosol] + Na+ [cytosol] + ornithine [extracellular]. HMR_5869, encoded by SLC7A6. PMID 14770309, 14770310.
- cysteine [cytosol] + lysine [extracellular] → cysteine [extracellular] + lysine [cytosol]. HMR_5915, encoded by SLC3A1 and SLC7A9 and SLC7A6. PMID 14770309, 14770310.
- cysteine [extracellular] + histidine [cytosol] + Na+ [extracellular] → cysteine [cytosol] + histidine [extracellular] + Na+ [cytosol]. HMR_5870, encoded by SLC7A6. PMID 14770309, 14770310.
- cysteine [cytosol] + ornithine [extracellular] → cysteine [extracellular] + ornithine [cytosol]. HMR_5947, encoded by SLC3A1 and SLC7A9 and SLC7A6. PMID 14770309, 14770310.
- cysteine [extracellular] + Na+ [extracellular] → cysteine [cytosol] + Na+ [cytosol]. HMR_6377, encoded by LOC102981180 or SLC1A4 or SLC38A4 or ENSPCTG00005013406 or SLC6A14 or SLC6A15 or LOC102990142. PMID 12845534, 10823827, 11452978, 15632147.
- cysteine [cytosol] + histidine [extracellular] → cysteine [extracellular] + histidine [cytosol]. HMR_5963, encoded by SLC3A1 and SLC7A9 and SLC7A6. PMID 14770309, 14770310.
- chloride [extracellular] + cysteine [extracellular] + 2 Na+ [extracellular] → chloride [cytosol] + cysteine [cytosol] + 2 Na+ [cytosol]. HMR_9599, encoded by SLC6A9 or SLC6A14.
- cysteine [cytosol] → cysteine [mitochondria]. HMR_5121, no gene assigned. PMID 911815, 12930836, 16288981.
- cysteine [extracellular] + H+ [cytosol] + Na+ [extracellular] ⇌ cysteine [cytosol] + H+ [extracellular] + Na+ [cytosol]. Transport of L-Cysteine with Symport of Sodium And Antiport of Proton by Snat5 Transporter, encoded by SLC38A5. PMID 12845534, 18195088.
- glutamine [extracellular] + histidine [cytosol] + Na+ [extracellular] → glutamine [cytosol] + histidine [extracellular] + Na+ [cytosol]. HMR_5840, encoded by SLC7A6. PMID 14770309, 14770310.
- glutamine [cytosol] + leucine [extracellular] + Na+ [extracellular] → glutamine [extracellular] + leucine [cytosol] + Na+ [cytosol]. HMR_5724, encoded by SLC7A6. PMID 14770309, 14770310.
- glutamine [extracellular] + leucine [cytosol] + Na+ [extracellular] → glutamine [cytosol] + leucine [extracellular] + Na+ [cytosol]. HMR_5625, encoded by SLC7A6 or SLC7A5. PMID 14770309, 14770310.
- glutamine [cytosol] + Na+ [extracellular] + proline [extracellular] → glutamine [extracellular] + Na+ [cytosol] + proline [cytosol]. HMR_5739, encoded by SLC7A6. PMID 14770309, 14770310.
- glutamine [extracellular] + Na+ [extracellular] + proline [cytosol] → glutamine [cytosol] + Na+ [cytosol] + proline [extracellular]. HMR_5626, encoded by SLC7A6 or SLC7A5. PMID 14770309, 14770310.
- glutamine [cytosol] + Na+ [extracellular] + valine [extracellular] → glutamine [extracellular] + Na+ [cytosol] + valine [cytosol]. HMR_5769, encoded by SLC7A6. PMID 14770309, 14770310.
- glutamine [extracellular] + Na+ [extracellular] + valine [cytosol] → glutamine [cytosol] + Na+ [cytosol] + valine [extracellular]. HMR_5628, encoded by SLC7A6 or SLC7A5. PMID 14770309, 14770310.
- glutamine [cytosol] + Na+ [extracellular] + threonine [extracellular] → glutamine [extracellular] + Na+ [cytosol] + threonine [cytosol]. HMR_5784, encoded by SLC7A6 or LOC102990142. PMID 14770309, 14770310.
- glutamine [extracellular] + Na+ [extracellular] + threonine [cytosol] → glutamine [cytosol] + Na+ [cytosol] + threonine [extracellular]. HMR_5629, encoded by SLC7A6 or LOC102990142. PMID 14770309, 14770310.
- glutamine [cytosol] + homoserine [extracellular] + Na+ [extracellular] → glutamine [extracellular] + homoserine [cytosol] + Na+ [cytosol]. HMR_5799, encoded by SLC7A6. PMID 14770309, 14770310.
- glutamine [extracellular] + homoserine [cytosol] + Na+ [extracellular] → glutamine [cytosol] + homoserine [extracellular] + Na+ [cytosol]. HMR_5630, encoded by SLC7A6 or SLC7A5. PMID 14770309, 14770310.
- glutamine [cytosol] + isoleucine [extracellular] + Na+ [extracellular] → glutamine [extracellular] + isoleucine [cytosol] + Na+ [cytosol]. HMR_5814, encoded by SLC7A6. PMID 14770309, 14770310.
- glutamine [extracellular] + isoleucine [cytosol] + Na+ [extracellular] → glutamine [cytosol] + isoleucine [extracellular] + Na+ [cytosol]. HMR_5631, encoded by SLC7A6 or SLC7A5. PMID 14770309, 14770310.
- glutamine [cytosol] + lysine [extracellular] → glutamine [extracellular] + lysine [cytosol]. HMR_5909, encoded by SLC3A1 and SLC7A9 and SLC7A6. PMID 14770309, 14770310.
- glutamine [extracellular] + lysine [cytosol] + Na+ [extracellular] → glutamine [cytosol] + lysine [extracellular] + Na+ [cytosol]. HMR_5837, encoded by SLC7A6. PMID 14770309, 14770310.
- glutamine [cytosol] + ornithine [extracellular] → glutamine [extracellular] + ornithine [cytosol]. HMR_5941, encoded by SLC3A1 and SLC7A9 and SLC7A6. PMID 14770309, 14770310.
- glutamine [extracellular] + Na+ [extracellular] + ornithine [cytosol] → glutamine [cytosol] + Na+ [cytosol] + ornithine [extracellular]. HMR_5839, encoded by SLC7A6. PMID 14770309, 14770310.
- glutamine [cytosol] + histidine [extracellular] → glutamine [extracellular] + histidine [cytosol]. HMR_5957, encoded by SLC3A1 and SLC7A9 and SLC7A6. PMID 14770309, 14770310.
- glutamine [extracellular] + H+ [cytosol] + Na+ [extracellular] → glutamine [cytosol] + H+ [extracellular] + Na+ [cytosol]. HMR_6380, encoded by SLC38A5 or SLC38A4 or SLC38A2 or SLC38A1 or SLC6A14. PMID 12845534.
- D-alanine [cytosol] + glutamine [extracellular] ⇌ D-alanine [extracellular] + glutamine [cytosol]. HMR_7643, encoded by SLC3A2 and SLC7A10.
- D-alanine [cytosol] + glycine [extracellular] ⇌ D-alanine [extracellular] + glycine [cytosol]. HMR_7644, encoded by SLC3A2 and SLC7A10.
- D-alanine [extracellular] + H+ [extracellular] → D-alanine [cytosol] + H+ [cytosol]. HMR_7645, encoded by LOC102973667.
- D-alanine [cytosol] → D-alanine [peroxisome]. HMR_7646, encoded by LOC102973667.
- D-alanine [cytosol] + H+ [cytosol] ⇌ D-alanine [lysosome] + H+ [lysosome]. HMR_8688, encoded by LOC102973667.
- D-alanine [extracellular] → D-alanine [cytosol]. HMR_9190, encoded by SLC3A2 and SLC7A10.
- glycine [cytosol] + Na+ [extracellular] + serine [extracellular] → glycine [extracellular] + Na+ [cytosol] + serine [cytosol]. HMR_5632, encoded by SLC7A6 or SLC7A5. PMID 14770309, 14770310.
- glycine [extracellular] + Na+ [extracellular] + serine [cytosol] → glycine [cytosol] + Na+ [cytosol] + serine [extracellular]. HMR_5589, encoded by SLC7A6 or SLC7A5. PMID 14770309, 14770310.
- glycine [cytosol] + methionine [extracellular] + Na+ [extracellular] → glycine [extracellular] + methionine [cytosol] + Na+ [cytosol]. HMR_5647, encoded by SLC7A6 or SLC7A5. PMID 14770309, 14770310.
- glycine [extracellular] + methionine [cytosol] + Na+ [extracellular] → glycine [cytosol] + methionine [extracellular] + Na+ [cytosol]. HMR_5590, encoded by SLC7A6 or SLC7A5. PMID 14770309, 14770310.
- glycine [cytosol] + Na+ [extracellular] + tryptophan [extracellular] → glycine [extracellular] + Na+ [cytosol] + tryptophan [cytosol]. HMR_5662, encoded by SLC7A6 or SLC7A5. PMID 14770309, 14770310.
- glycine [extracellular] + Na+ [extracellular] + tryptophan [cytosol] → glycine [cytosol] + Na+ [cytosol] + tryptophan [extracellular]. HMR_5591, encoded by SLC7A6 or SLC7A5. PMID 14770309, 14770310.
- glycine [cytosol] + Na+ [extracellular] + phenylalanine [extracellular] → glycine [extracellular] + Na+ [cytosol] + phenylalanine [cytosol]. HMR_5677, encoded by SLC7A6. PMID 14770309, 14770310.
- glycine [extracellular] + Na+ [extracellular] + phenylalanine [cytosol] → glycine [cytosol] + Na+ [cytosol] + phenylalanine [extracellular]. HMR_5592, encoded by SLC7A6 or SLC7A5. PMID 14770309, 14770310.
- glycine [cytosol] + Na+ [extracellular] + tyrosine [extracellular] → glycine [extracellular] + Na+ [cytosol] + tyrosine [cytosol]. HMR_5692, encoded by SLC7A6. PMID 14770309, 14770310.
- glycine [extracellular] + Na+ [extracellular] + tyrosine [cytosol] → glycine [cytosol] + Na+ [cytosol] + tyrosine [extracellular]. HMR_5593, encoded by SLC7A6 or SLC7A5. PMID 14770309, 14770310.
- glycine [cytosol] + leucine [extracellular] + Na+ [extracellular] → glycine [extracellular] + leucine [cytosol] + Na+ [cytosol]. HMR_5722, encoded by SLC7A6. PMID 14770309, 14770310.
- glycine [extracellular] + leucine [cytosol] + Na+ [extracellular] → glycine [cytosol] + leucine [extracellular] + Na+ [cytosol]. HMR_5595, encoded by SLC7A6 or SLC7A5. PMID 14770309, 14770310.
- glycine [cytosol] + Na+ [extracellular] + proline [extracellular] → glycine [extracellular] + Na+ [cytosol] + proline [cytosol]. HMR_5737, encoded by SLC7A6. PMID 14770309, 14770310.
- glycine [extracellular] + Na+ [extracellular] + proline [cytosol] → glycine [cytosol] + Na+ [cytosol] + proline [extracellular]. HMR_5596, encoded by SLC7A6 or SLC7A5. PMID 14770309, 14770310.
- glycine [cytosol] + Na+ [extracellular] + valine [extracellular] → glycine [extracellular] + Na+ [cytosol] + valine [cytosol]. HMR_5767, encoded by SLC7A6. PMID 14770309, 14770310.
- glycine [extracellular] + Na+ [extracellular] + valine [cytosol] → glycine [cytosol] + Na+ [cytosol] + valine [extracellular]. HMR_5598, encoded by SLC7A6 or SLC7A5. PMID 14770309, 14770310.
- glycine [cytosol] + Na+ [extracellular] + threonine [extracellular] → glycine [extracellular] + Na+ [cytosol] + threonine [cytosol]. HMR_5782, encoded by SLC7A6. PMID 14770309, 14770310.
- glycine [extracellular] + Na+ [extracellular] + threonine [cytosol] → glycine [cytosol] + Na+ [cytosol] + threonine [extracellular]. HMR_5599, encoded by SLC7A6 or SLC7A5. PMID 14770309, 14770310.
- glycine [cytosol] + homoserine [extracellular] + Na+ [extracellular] → glycine [extracellular] + homoserine [cytosol] + Na+ [cytosol]. HMR_5797, encoded by SLC7A6. PMID 14770309, 14770310.
- glycine [extracellular] + homoserine [cytosol] + Na+ [extracellular] → glycine [cytosol] + homoserine [extracellular] + Na+ [cytosol]. HMR_5600, encoded by SLC7A6 or SLC7A5. PMID 14770309, 14770310.
- glycine [cytosol] + isoleucine [extracellular] + Na+ [extracellular] → glycine [extracellular] + isoleucine [cytosol] + Na+ [cytosol]. HMR_5812, encoded by SLC7A6. PMID 14770309, 14770310.
- glycine [extracellular] + isoleucine [cytosol] + Na+ [extracellular] → glycine [cytosol] + isoleucine [extracellular] + Na+ [cytosol]. HMR_5601, encoded by SLC7A6 or SLC7A5. PMID 14770309, 14770310.
- glycine [cytosol] + lysine [extracellular] → glycine [extracellular] + lysine [cytosol]. HMR_5907, encoded by SLC3A1 and SLC7A9 and SLC7A6. PMID 14770309, 14770310.
- glycine [extracellular] + lysine [cytosol] + Na+ [extracellular] → glycine [cytosol] + lysine [extracellular] + Na+ [cytosol]. HMR_5827, encoded by SLC7A6. PMID 14770309, 14770310.
- glycine [cytosol] + ornithine [extracellular] → glycine [extracellular] + ornithine [cytosol]. HMR_5939, encoded by SLC3A1 and SLC7A9 and SLC7A6. PMID 14770309, 14770310.
- glycine [extracellular] + Na+ [extracellular] + ornithine [cytosol] → glycine [cytosol] + Na+ [cytosol] + ornithine [extracellular]. HMR_5829, encoded by SLC7A6. PMID 14770309, 14770310.
- glycine [cytosol] + histidine [extracellular] → glycine [extracellular] + histidine [cytosol]. HMR_5955, encoded by SLC3A1 and SLC7A9 and SLC7A6. PMID 14770309, 14770310.
- glycine [extracellular] + H+ [extracellular] → glycine [cytosol] + H+ [cytosol]. HMR_6371, encoded by LOC102974906 or SLC36A2 or SLC36A4 or LOC102973667. PMID 12748860.
- ATP [cytosol] + 3 glycine [cytosol] + H2O [cytosol] → ADP [cytosol] + 3 glycine [extracellular] + H+ [cytosol] + Pi [cytosol]. HMR_7737, encoded by SLC32A1.
- D-serine [cytosol] + glycine [extracellular] ⇌ D-serine [extracellular] + glycine [cytosol]. HMR_8734, encoded by SLC3A2 and SLC7A10.
- D-serine [cytosol] + glutamine [extracellular] ⇌ D-serine [extracellular] + glutamine [cytosol]. HMR_8733, encoded by SLC3A2 and SLC7A10.
- D-serine [extracellular] → D-serine [cytosol]. HMR 9191, encoded by SLC3A2 and SLC7A10.
- glutamine [cytosol] + H+ [inner mitochondria] → glutamine [mitochondria] + H+ [mitochondria]. HMR_5101, no gene assigned. PMID 11004451, 2015813.
- glutamine [mitochondria] + H+ [inner mitochondria] → glutamine [cytosol] + H+ [mitochondria]. HMR_5102, no gene assigned.
- glutamine [cytosol] → glutamine [mitochondria]. L-Glutamine Transport via Electroneutral Transporter, no gene assigned.
- glycine [cytosol] ⇌ glycine [mitochondria]. HMR_5124, encoded by SLC25A38. PMID 27476175.
- glycine [cytosol] ⇌ glycine [peroxisome]. HMR_3848, no gene assigned.
- glycine [lysosome] + H+ [lysosome] ⇌ glycine [cytosol] + H+ [cytosol]. Transport of Glycine   via Proton Symport, Reversible, Lysosomal (EC 2.7.1.31), encoded by LOC102973667. PMID 11390972, 11959859.
- ATP [cytosol] + glycine [cytosol] + H2O [cytosol] → ADP [cytosol] + glycine [extracellular] + H+ [cytosol] + Pi [cytosol]. Secretion of Glycine  via Secretory Vesicle (ATP Driven), encoded by SLC32A1. PMID 12750892, 15383652.
- glycine [extracellular] + H+ [cytosol] + Na+ [extracellular] → glycine [cytosol] + H+ [extracellular] + Na+ [cytosol]. HMR_9606, encoded by SLC38A5.
- H2O + Glycyl-Glycine ⇌ 2 glycine in the cytosol. Hydrolysis of Glycylycine for Uptake, encoded by CNDP2 or CNDP1. PMID 6993048, 4919261, 20178671, 12473676.
- H2O + Glycylsarcosine ⇌ glycine + sarcosine in the cytosol. Hydrolysis of Glycylsarcosine for Uptake, encoded by TPP1. PMID 6746633, 4778946, 7171621, 3293467.
- H2O + L-Prolinylglycine ⇌ glycine + proline in the cytosol. Hydrolysis of Glycylproline, encoded by PEPD. PMID 15552267.
- H2O + Leucyl-Glycine ⇌ glycine + leucine in the cytosol. Hydrolysis of Leucylglycine (EC 3.4.11.1), no gene assigned.
- H2O + Glycylleucine ⇌ glycine + leucine in the cytosol. Hydrolysis of Glycylleucine (EC 3.4.11.2), encoded by DPEP1 or CNDP2. PMID 4074331, 964683.
- H2O + Glycylproline ⇌ glycine + proline in the cytosol. Hydrolysis of Prolylglycine (EC 3.4.13.18), encoded by PEPD. PMID 14580160, 2317925, 18340504.
- proline [cytosol] → proline [extracellular]. HMR_5087, encoded by SLC7A2 or SLC7A3 or SLC43A1 or SLC7A1 or LOC102973667 or SLC7A8 or LOC114485343 or SLC7A5 or SLC7A7. PMID 12930836, 16288981, 911815, 10049700, 10574970, 11389679, 11557028, 11564694, 12824232, 14574404.
- Na+ [extracellular] + proline [extracellular] → Na+ [cytosol] + proline [cytosol]. HMR_5322, encoded by SLC6A20 or SLC38A4 or SLC38A2 or SLC38A1 or SLC6A7 or SLC6A15. PMID 12845534, 10823827, 11452978, 15632147.
- proline [cytosol] + serine [extracellular] ⇌ proline [extracellular] + serine [cytosol]. HMR_5506, encoded by SLC7A5. PMID 14770309, 14770310.
- methionine [cytosol] + proline [extracellular] ⇌ methionine [extracellular] + proline [cytosol]. HMR_5517, encoded by SLC7A5. PMID 14770309, 14770310.
- methionine [extracellular] + Na+ [extracellular] → methionine [cytosol] + Na+ [cytosol]. HMR_5324, encoded by LOC102981180 or LOC102984399 or SLC38A4 or SLC38A2 or SLC38A1 or SLC6A14 or SLC6A15. PMID 12845534.
- methionine [cytosol] → methionine [extracellular]. HMR_5073, encoded by (SLC3A2 and SLC7A8) or SLC7A2 or SLC7A3 or SLC43A1 or SLC7A1 or LOC102973667 or LOC114485343 or SLC7A5 or SLC7A7. PMID 12930836, 16288981, 911815, 10049700, 10574970, 11389679, 11557028, 11564694, 12824232, 14574404.
- methionine [cytosol] + serine [extracellular] ⇌ methionine [extracellular] + serine [cytosol]. HMR_5500, encoded by SLC7A5. PMID 14770309, 14770310.
- methionine [cytosol] + tryptophan [extracellular] ⇌ methionine [extracellular] + tryptophan [cytosol]. HMR_5512, encoded by SLC7A5. PMID 14770309, 14770310.
- methionine [cytosol] + phenylalanine [extracellular] ⇌ methionine [extracellular] + phenylalanine [cytosol]. HMR_5513, encoded by SLC7A5. PMID 14770309, 14770310.
- methionine [cytosol] + tyrosine [extracellular] ⇌ methionine [extracellular] + tyrosine [cytosol]. HMR_5514, encoded by SLC7A5. PMID 14770309, 14770310.
- leucine [cytosol] + methionine [extracellular] ⇌ leucine [extracellular] + methionine [cytosol]. HMR_5516, encoded by SLC3A2 and SLC7A5. PMID 14770309, 14770310.
- leucine [cytosol] + serine [extracellular] ⇌ leucine [extracellular] + serine [cytosol]. HMR_5505, encoded by SLC7A5. PMID 14770309, 14770310.
- leucine [cytosol] + tryptophan [extracellular] ⇌ leucine [extracellular] + tryptophan [cytosol]. HMR_5526, encoded by SLC7A5. PMID 14770309, 14770310.
- leucine [cytosol] + phenylalanine [extracellular] ⇌ leucine [extracellular] + phenylalanine [cytosol]. HMR_5535, encoded by ABCA1 or SLC7A5. PMID 14770309, 14770310.
- leucine [cytosol] + tyrosine [extracellular] ⇌ leucine [extracellular] + tyrosine [cytosol]. HMR_5543, encoded by SLC7A5. PMID 14770309, 14770310.
- leucine [cytosol] + proline [extracellular] ⇌ leucine [extracellular] + proline [cytosol]. HMR_5557, encoded by SLC7A5. PMID 14770309, 14770310.
- leucine [cytosol] + valine [extracellular] ⇌ leucine [extracellular] + valine [cytosol]. HMR_5559, encoded by SLC7A5. PMID 14770309, 14770310.
- leucine [cytosol] + threonine [extracellular] ⇌ leucine [extracellular] + threonine [cytosol]. HMR_5560, encoded by SLC7A5. PMID 14770309, 14770310.
- homoserine [cytosol] + leucine [extracellular] ⇌ homoserine [extracellular] + leucine [cytosol]. HMR_5561, encoded by SLC7A5. PMID 14770309, 14770310.
- homoserine [cytosol] ⇌ homoserine [extracellular]. HMR_5441, encoded by SLC43A1. PMID 12930836, 16288981, 911815, 10049700, 10574970, 11389679, 11557028, 11564694, 12824232, 14574404.
- homoserine [cytosol] + serine [extracellular] ⇌ homoserine [extracellular] + serine [cytosol]. HMR_5510, encoded by SLC7A5. PMID 14770309, 14770310.
- homoserine [cytosol] + methionine [extracellular] ⇌ homoserine [extracellular] + methionine [cytosol]. HMR_5521, encoded by SLC7A5. PMID 14770309, 14770310.
- homoserine [cytosol] + tryptophan [extracellular] ⇌ homoserine [extracellular] + tryptophan [cytosol]. HMR_5531, encoded by ABCA1 or SLC7A5. PMID 14770309, 14770310.
- homoserine [cytosol] + phenylalanine [extracellular] ⇌ homoserine [extracellular] + phenylalanine [cytosol]. HMR_5540, encoded by ABCA1 or SLC7A5. PMID 14770309, 14770310.
- homoserine [cytosol] + tyrosine [extracellular] ⇌ homoserine [extracellular] + tyrosine [cytosol]. HMR_5548, encoded by SLC7A5. PMID 14770309, 14770310.
- homoserine [cytosol] + proline [extracellular] ⇌ homoserine [extracellular] + proline [cytosol]. HMR_5566, encoded by SLC7A5. PMID 14770309, 14770310.
- homoserine [cytosol] + valine [extracellular] ⇌ homoserine [extracellular] + valine [cytosol]. HMR_5573, encoded by SLC7A5. PMID 14770309, 14770310.
- homoserine [cytosol] + threonine [extracellular] ⇌ homoserine [extracellular] + threonine [cytosol]. HMR_5575, encoded by SLC7A5. PMID 14770309, 14770310.
- homoserine [cytosol] + isoleucine [extracellular] ⇌ homoserine [extracellular] + isoleucine [cytosol]. HMR_5577, encoded by SLC7A5. PMID 14770309, 14770310.
- homoserine [extracellular] + Na+ [extracellular] + serine [cytosol] → homoserine [cytosol] + Na+ [cytosol] + serine [extracellular]. HMR_5800, encoded by SLC7A6. PMID 14770309, 14770310.
- homoserine [cytosol] + Na+ [extracellular] + serine [extracellular] → homoserine [extracellular] + Na+ [cytosol] + serine [cytosol]. HMR_5645, encoded by SLC7A6 or SLC7A5. PMID 14770309, 14770310.
- homoserine [extracellular] + methionine [cytosol] + Na+ [extracellular] → homoserine [cytosol] + methionine [extracellular] + Na+ [cytosol]. HMR_5801, encoded by SLC7A6. PMID 14770309, 14770310.
- homoserine [cytosol] + methionine [extracellular] + Na+ [extracellular] → homoserine [extracellular] + methionine [cytosol] + Na+ [cytosol]. HMR_5660, encoded by SLC7A6 or SLC7A5. PMID 14770309, 14770310.
- homoserine [extracellular] + Na+ [extracellular] + tryptophan [cytosol] → homoserine [cytosol] + Na+ [cytosol] + tryptophan [extracellular]. HMR_5802, encoded by SLC7A6. PMID 14770309, 14770310.
- homoserine [cytosol] + Na+ [extracellular] + tryptophan [extracellular] → homoserine [extracellular] + Na+ [cytosol] + tryptophan [cytosol]. HMR_5675, encoded by SLC7A6 or SLC7A5. PMID 14770309, 14770310.
- homoserine [extracellular] + Na+ [extracellular] + phenylalanine [cytosol] → homoserine [cytosol] + Na+ [cytosol] + phenylalanine [extracellular]. HMR_5803, encoded by SLC7A6. PMID 14770309, 14770310.